# Rtca
Organism: Rattus norvegicus (translated from human by orthology)
Evidence: text mining, prediction, high-throughput screens or automatic expansion of pathway diagrams; not curated as such by hand
Identifier: A0A8I6AF49

Text-mined or predicted regulation:
1. Transcription factors without a cited paper, each regulates transcription of Rtca: Ets1, Gata2, Tal1 [PAZAR, DoRothEA confidence D]